L-tryptophan biosynthesis in Phenylobacterium haematophilum

Class: Amino-acid biosynthesis. Proteins placed by automatic annotation (unreviewed entries).

Sub-pathway: L-tryptophan from chorismate
Step 1 of 5: anthranilate synthase (EC 4.1.3.27). Genes: trpE (GGQ61_000888, A0A839ZXV9)
  chorismate + L-glutamine = anthranilate + pyruvate + L-glutamate + H(+) [RHEA:21732]
Step 2 of 5: anthranilate phosphoribosyltransferase (EC 2.4.2.18). Genes: trpD (GGQ61_000891, A0A839ZVV5)
  N-(5-phospho-beta-D-ribosyl)anthranilate + diphosphate = 5-phospho-alpha-D-ribose 1-diphosphate + anthranilate [RHEA:11768]
Step 3 of 5: phosphoribosylanthranilate isomerase (EC 5.3.1.24). Genes: trpF (GGQ61_001484, A0A840A077)
  N-(5-phospho-beta-D-ribosyl)anthranilate = 1-(2-carboxyphenylamino)-1-deoxy-D-ribulose 5-phosphate [RHEA:21540]
Step 4 of 5: indole-3-glycerol-phosphate synthase (EC 4.1.1.48). Genes: trpC (GGQ61_000892, A0A839ZUR2)
  1-(2-carboxyphenylamino)-1-deoxy-D-ribulose 5-phosphate + H(+) = (1S,2R)-1-C-(indol-3-yl)glycerol 3-phosphate + CO2 + H2O [RHEA:23476]
Step 5 of 5: tryptophan synthase (EC 4.2.1.20). Genes: trpB (GGQ61_001485, A0A839ZXG6), trpA (GGQ61_001487, A0A839ZZU5)
  (1S,2R)-1-C-(indol-3-yl)glycerol 3-phosphate + L-serine = D-glyceraldehyde 3-phosphate + L-tryptophan + H2O [RHEA:10532]
